Organism: Ostreococcus lucimarinus
Source: MapMan bin assignment (Mercator4 X4, Ensembl Plants 39)

Genes assigned to this bin (1):
- OSTLU_48805 (predicted protein)

MapMan bin: Protein modification > phosphorylation > IRE bifunctional protein kinase and mRNA endoribonuclease
Identifier: 18.8.13
Parent bin: Protein modification > phosphorylation
